Organism: Digitaria exilis
Source: MapMan bin assignment (PLAZA 5.0)

Genes assigned to this bin (4):
Dexi2A01G0024980, Dexi2B01G0023660, Dexi9A01G0047970, Dexi9B01G0047380

MapMan bin: External stimuli response > pathogen > pattern-triggered immunity (PTI) network > fungal elicitor response > chitin receptor protein kinase (CEBiP)
Identifier: 26.9.1.2.2
Parent bin: External stimuli response > pathogen > pattern-triggered immunity (PTI) network > fungal elicitor response
